Growth and developmental processes

Organism: Humulus lupulus var. lupulus
Source: Plant Reactome R-HLP-9030769; GO: developmental process (GO:0032502)

Inferred computationally, by protein orthology, from the curated rice pathway; names of forms and residue numbers follow that pathway's proteins.

Contains the pathways:
- Reproductive structure development
- Vegetative structure development

Genes (sub-pathways included) (249): HUMLU_pri_000002F.g39.t1, HUMLU_pri_000005F.g207.t1, HUMLU_pri_000008F.g104.t2, HUMLU_pri_000008F.g17.t3, HUMLU_pri_000012F.g34.t1, HUMLU_pri_000014F.g2.t1, HUMLU_pri_000018F.g66.t1, HUMLU_pri_000018F.g67.t5, HUMLU_pri_000025F.g88.t2, HUMLU_pri_000049F.g64.t2, HUMLU_pri_000049F.g65.t1, HUMLU_pri_000050F.g62.t1, HUMLU_pri_000075F.g58.t1, HUMLU_pri_000079F.g32.t2, HUMLU_pri_000079F.g33.t1, HUMLU_pri_000099F.g29.t6, HUMLU_pri_000101F.g42.t10, HUMLU_pri_000113F.g80.t1, HUMLU_pri_000118F.g27.t1, HUMLU_pri_000120F.g41.t1, HUMLU_pri_000155F.g18.t2, HUMLU_pri_000156F.g44.t1, HUMLU_pri_000160F.g23.t3, HUMLU_pri_000168F.g53.t2, HUMLU_pri_000168F.g57.t1, HUMLU_pri_000169F.g53.t1, HUMLU_pri_000192F.g1.t2, HUMLU_pri_000192F.g11.t1, HUMLU_pri_000228F.g28.t5, HUMLU_pri_000246F.g19.t2, HUMLU_pri_000261F.g14.t5, HUMLU_pri_000270F.g6.t1, HUMLU_pri_000279F.g22.t1, HUMLU_pri_000293F.g18.t1, HUMLU_pri_000296F.g14.t2, HUMLU_pri_000299F.g16.t1, HUMLU_pri_000319F.g51.t1, HUMLU_pri_000332F.g37.t1, HUMLU_pri_000347F.g32.t1, HUMLU_pri_000369F.g13.t1, HUMLU_pri_000375F.g21.t1, HUMLU_pri_000420F.g14.t1, HUMLU_pri_000442F.g47.t1, HUMLU_pri_000473F.g4.t1, HUMLU_pri_000488F.g16.t1, HUMLU_pri_000517F.g10.t1, HUMLU_pri_000538F.g16.t1, HUMLU_pri_000541F.g33.t2, HUMLU_pri_000556F.g3.t1, HUMLU_pri_000568F.g51.t2, HUMLU_pri_000573F.g13.t3, HUMLU_pri_000584F.g20.t1, HUMLU_pri_000591F.g5.t1, HUMLU_pri_000601F.g22.t6, HUMLU_pri_000626F.g16.t1, HUMLU_pri_000636F.g16.t1, HUMLU_pri_000649F.g30.t1, HUMLU_pri_000661F.g46.t2, HUMLU_pri_000674F.g4.t2, HUMLU_pri_000681F.g1.t3, HUMLU_pri_000695F.g53.t1, HUMLU_pri_000702F.g14.t1, HUMLU_pri_000709F.g25.t1, HUMLU_pri_000719F.g2.t3, HUMLU_pri_000727F.g5.t1, HUMLU_pri_000730F.g25.t1, HUMLU_pri_000733F.g15.t2, HUMLU_pri_000802F.g1.t2, HUMLU_pri_000823F.g37.t1, HUMLU_pri_000854F.g20.t3, HUMLU_pri_000855F.g7.t1, HUMLU_pri_000896F.g2.t1, HUMLU_pri_000916F.g12.t1, HUMLU_pri_000923F.g23.t1, HUMLU_pri_000924F.g18.t3, HUMLU_pri_000945F.g18.t1, HUMLU_pri_000971F.g33.t1, HUMLU_pri_000977F.g7.t1, HUMLU_pri_000992F.g7.t1, HUMLU_pri_000997F.g2.t1, HUMLU_pri_001036F.g19.t2, HUMLU_pri_001040F.g25.t1, HUMLU_pri_001051F.g19.t1, HUMLU_pri_001063F.g29.t2, HUMLU_pri_001071F.g10.t1, HUMLU_pri_001136F.g7.t1, HUMLU_pri_001149F.g4.t3, HUMLU_pri_001176F.g11.t1, HUMLU_pri_001211F.g24.t4, HUMLU_pri_001257F.g27.t2, HUMLU_pri_001270F.g49.t1, HUMLU_pri_001278F.g18.t1, HUMLU_pri_001283F.g1.t1, HUMLU_pri_001319F.g38.t1, HUMLU_pri_001331F.g15.t1, HUMLU_pri_001346F.g1.t1, HUMLU_pri_001354F.g44.t1, HUMLU_pri_001369F.g6.t1, HUMLU_pri_001375F.g41.t2, HUMLU_pri_001424F.g20.t1, HUMLU_pri_001424F.g29.t2, HUMLU_pri_001491F.g13.t2, HUMLU_pri_001519F.g10.t2, HUMLU_pri_001658F.g7.t1, HUMLU_pri_001666F.g5.t1, HUMLU_pri_001731F.g8.t1, HUMLU_pri_001733F.g17.t1, HUMLU_pri_001775F.g16.t1, HUMLU_pri_001800F.g7.t1, HUMLU_pri_001800F.g8.t1, HUMLU_pri_001806F.g22.t2, HUMLU_pri_001827F.g5.t3, HUMLU_pri_001849F.g23.t7, HUMLU_pri_001918F.g2.t1, HUMLU_pri_001924F.g5.t3, HUMLU_pri_001925F.g6.t1, HUMLU_pri_001934F.g16.t2, HUMLU_pri_001955F.g19.t1, HUMLU_pri_001987F.g33.t1, HUMLU_pri_002008F.g22.t1, HUMLU_pri_002048F.g11.t2, HUMLU_pri_002060F.g17.t1, HUMLU_pri_002077F.g3.t1, HUMLU_pri_002088F.g1.t1, HUMLU_pri_002097F.g3.t2, HUMLU_pri_002134F.g2.t1, HUMLU_pri_002146F.g16.t1, HUMLU_pri_002156F.g25.t1, HUMLU_pri_002165F.g16.t2, HUMLU_pri_002196F.g21.t1, HUMLU_pri_002225F.g10.t1, HUMLU_pri_002230F.g25.t1, HUMLU_pri_002258F.g12.t1, HUMLU_pri_002258F.g16.t1, HUMLU_pri_002327F.g5.t1, HUMLU_pri_002332F.g14.t1, HUMLU_pri_002379F.g25.t1, HUMLU_pri_002382F.g29.t1, HUMLU_pri_002382F.g6.t4, HUMLU_pri_002382F.g7.t1, HUMLU_pri_002384F.g7.t2, HUMLU_pri_002392F.g1.t1, HUMLU_pri_002392F.g2.t1, HUMLU_pri_002424F.g31.t1, HUMLU_pri_002429F.g5.t1, HUMLU_pri_002441F.g3.t1, HUMLU_pri_002442F.g19.t1, HUMLU_pri_002462F.g1.t1, HUMLU_pri_002462F.g4.t1, HUMLU_pri_002522F.g2.t1, HUMLU_pri_002565F.g2.t1, HUMLU_pri_002662F.g3.t1, HUMLU_pri_002662F.g6.t1, HUMLU_pri_002685F.g10.t1, HUMLU_pri_002746F.g18.t1, HUMLU_pri_002831F.g27.t1, HUMLU_pri_002878F.g3.t1, HUMLU_pri_002985F.g3.t2, HUMLU_pri_003031F.g15.t3, HUMLU_pri_003044F.g4.t1, HUMLU_pri_003045F.g12.t1, HUMLU_pri_003098F.g15.t2, HUMLU_pri_003113F.g15.t1, HUMLU_pri_003214F.g20.t1, HUMLU_pri_003219F.g5.t1, HUMLU_pri_003227F.g20.t1, HUMLU_pri_003363F.g12.t2, HUMLU_pri_003549F.g8.t1, HUMLU_pri_003685F.g47.t1, HUMLU_pri_003685F.g58.t1, HUMLU_pri_003692F.g8.t1, HUMLU_pri_003773F.g14.t2, HUMLU_pri_003779F.g28.t1, HUMLU_pri_003885F.g13.t4, HUMLU_pri_003906F.g13.t1, HUMLU_pri_003906F.g14.t1, HUMLU_pri_003913F.g10.t1, HUMLU_pri_003980F.g13.t1, HUMLU_pri_004012F.g13.t1, HUMLU_pri_004012F.g22.t2, HUMLU_pri_004035F.g15.t1, HUMLU_pri_004053F.g3.t1, HUMLU_pri_004093F.g3.t1, HUMLU_pri_004155F.g9.t1, HUMLU_pri_004173F.g1.t1, HUMLU_pri_004220F.g6.t1, HUMLU_pri_004245F.g7.t1, HUMLU_pri_004269F.g2.t1, HUMLU_pri_004357F.g7.t1, HUMLU_pri_004529F.g17.t1, HUMLU_pri_004566F.g10.t1, HUMLU_pri_004672F.g25.t1, HUMLU_pri_004739F.g8.t1, HUMLU_pri_004765F.g1.t2, HUMLU_pri_004765F.g2.t1, HUMLU_pri_004794F.g7.t3, HUMLU_pri_004802F.g7.t2, HUMLU_pri_004947F.g24.t1, HUMLU_pri_004976F.g10.t1, HUMLU_pri_005185F.g9.t1, HUMLU_pri_005200F.g4.t1, HUMLU_pri_005200F.g5.t1, HUMLU_pri_005262F.g1.t3, HUMLU_pri_005326F.g9.t1, HUMLU_pri_005400F.g13.t1, HUMLU_pri_005400F.g15.t1, HUMLU_pri_005400F.g16.t1, HUMLU_pri_005474F.g4.t1, HUMLU_pri_005516F.g3.t1, HUMLU_pri_005589F.g4.t1, HUMLU_pri_005727F.g1.t1, HUMLU_pri_005773F.g6.t1, HUMLU_pri_005857F.g1.t1, HUMLU_pri_005867F.g14.t1, HUMLU_pri_006101F.g5.t2, HUMLU_pri_006148F.g13.t1, HUMLU_pri_006148F.g6.t2, HUMLU_pri_006209F.g1.t1, HUMLU_pri_006271F.g5.t1, HUMLU_pri_006329F.g10.t1, HUMLU_pri_006412F.g5.t1, HUMLU_pri_006600F.g4.t1, HUMLU_pri_006711F.g6.t1, HUMLU_pri_006890F.g1.t1, HUMLU_pri_006890F.g2.t1, HUMLU_pri_007119F.g10.t2, HUMLU_pri_007148F.g2.t3, HUMLU_pri_007279F.g3.t1, HUMLU_pri_007302F.g2.t1, HUMLU_pri_007469F.g4.t1, HUMLU_pri_007534F.g1.t1, HUMLU_pri_007534F.g3.t1, HUMLU_pri_007540F.g5.t1, HUMLU_pri_007570F.g3.t4, HUMLU_pri_007570F.g8.t1, HUMLU_pri_007607F.g2.t1, HUMLU_pri_007623F.g5.t1, HUMLU_pri_008066F.g1.t2, HUMLU_pri_008529F.g6.t1, HUMLU_pri_008618F.g3.t2, HUMLU_pri_008686F.g3.t1, HUMLU_pri_008802F.g6.t1, HUMLU_pri_008841F.g5.t1, HUMLU_pri_008864F.g5.t2, HUMLU_pri_008864F.g6.t1, HUMLU_pri_009462F.g2.t1, HUMLU_pri_010271F.g1.t1, HUMLU_pri_010634F.g1.t1, HUMLU_pri_010666F.g3.t1